Organism: Pseudoalteromonas luteoviolacea DSM 6061. Proteins placed by automatic annotation (unreviewed entries).

Sub-pathway: malonyl-CoA from acetyl-CoA
Step 1 of 1: biotin carboxylase (EC 6.3.4.14). Genes: N475_12855 (A0A166XB73)
  N(6)-biotinyl-L-lysyl-[protein] + hydrogencarbonate + ATP = N(6)-carboxybiotinyl-L-lysyl-[protein] + ADP + phosphate + H(+) [RHEA:13501]
Step 1 of 1: acetyl-CoA carboxytransferase (EC 2.1.3.15). Genes: accD (N475_01290, A0A161XW69), accA (N475_20525, A0A166VIC4)
  N(6)-carboxybiotinyl-L-lysyl-[protein] + acetyl-CoA = N(6)-biotinyl-L-lysyl-[protein] + malonyl-CoA [RHEA:54728]

Pathway: malonyl-CoA biosynthesis (lipid metabolism) in Pseudoalteromonas luteoviolacea DSM 6061.
